Organism: Oryza punctata
Source: OpunctataCyc enzyme list, placed on PMN pathways by enzyme name (computationally predicted pathway/genome database)

Reaction steps:
1. coenzyme A + a [pyruvate dehydrogenase E2 protein] N6-S-acetyldihydrolipoyl-L-lysine => acetyl-CoA + a [pyruvate dehydrogenase E2 protein] N6-dihydrolipoyl-L-lysine (EC 2.3.1.12)
   enzyme: lipoate acetyltransferase, encoded by OPUNC08G06170, OPUNC08G13640, OPUNC09G08420, OPUNC02G00100, OPUNC02G11860, OPUNC12G04810, OPUNC06G00280, OPUNC07G10290
   follows step 3
2. a [pyruvate dehydrogenase E2 protein] N6-dihydrolipoyl-L-lysine + NAD+ => a [pyruvate dehydrogenase E2 protein] N6-lipoyl-L-lysine + NADH + H+ (EC 1.8.1.4)
   enzyme: dihydrolipoamide dehydrogenase, encoded by OPUNC05G03680, OPUNC05G03830, OPUNC01G13470
3. pyruvate + a [pyruvate dehydrogenase E2 protein] N6-lipoyl-L-lysine + H+ => a [pyruvate dehydrogenase E2 protein] N6-S-acetyldihydrolipoyl-L-lysine + CO2 (EC 1.2.4.1)
   enzyme: pyruvate:[dihydrolipoyllysine-residue acetyltransferase]-lipoyllysine 2-oxidoreductase, encoded by OPUNC08G19880, OPUNC09G14330, OPUNC02G29620, OPUNC03G25030, OPUNC12G17130, OPUNC04G01060, OPUNC05G18400, OPUNC06G08880

Genes (19): OPUNC08G06170, OPUNC08G13640, OPUNC09G08420, OPUNC02G00100, OPUNC02G11860, OPUNC12G04810, OPUNC06G00280, OPUNC07G10290, OPUNC05G03680, OPUNC05G03830, OPUNC01G13470, OPUNC08G19880, OPUNC09G14330, OPUNC02G29620, OPUNC03G25030, OPUNC12G17130, OPUNC04G01060, OPUNC05G18400, OPUNC06G08880

This is the pathway pyruvate decarboxylation to acetyl CoA

Identifier: PYRUVDEHYD-PWY
Synonyms: pyruvate dehydrogenase complex; acetyl-CoA biosynthesis I (pyruvate dehydrogenase complex); pyruvic acid decarboxylation to acetyl CoA; pyruvate dehydrogenase system
Pathway class: Acetyl-CoA Biosynthesis; Carboxylic Acid Degradation
Part of: superpathway of acetyl-CoA biosynthesis; superpathway of cytosolic glycolysis (plants), pyruvate dehydrogenase and TCA cycle
Linked pathways: pyruvate -> Glycolysis; acetyl-CoA -> TCA cycle
Evidence in the reference record: experimental

Summary (from the reference record of this pathway):
General Information: 2-Oxo acid dehydrogenase complexes convert 2-oxo acids to the corresponding acyl-CoA derivatives in an irreversible reaction. Five members of this family are known at present, including the pyruvate dehydrogenase complex, the 2-oxoglutarate dehydrogenase complex, the branched-chain α-keto acid dehydrogenase complex, the glycine dehydrogenase complex, and the acetoin dehydrogenase complex. The 2-oxo acid dehydrogenase complexes share a common structure. They consist of three main components, namely a 2-oxo acid dehydrogenase (E1), a dihydrolipoamide acyltransferase (E2), and dihydrolipoamide dehydrogenase (E3). Plants have two forms of pyruvate dehydrogenase complex, one in the plastid and the other in the mitochondrion. The two complexes have distinct physiological roles. The plastid pyruvate dehydrogenase complex provides the main acetyl-CoA source for de novo fatty acid biosynthesis (fatty acid biosynthesis initiation I). The mitochondrial complex provides acetyl-CoA for the TCA cycle II (plants and fungi) cycle and NADH for oxidative phosphorylation. Both complexes are feedback inhibited by acetyl-CoA and NADH. However the two complexes differ in other aspects of enzyme characteristics. The mitochondrial complex but not the plastid one is regulated by phosphorylation. The plastid complex requires higher Mg2+ concentration and more alkaline pH for maximal enzyme activity [PMID 12631264].
